Caprolactam degradation - Brevundimonas staleyi
KEGG pathway bsta00930
Organism: Brevundimonas staleyi (Prokaryotes > Bacteria > Alphaproteobacteria > Brevundimonas)
Projected from a reference pathway through KEGG orthologs, so not all of it need apply to this organism.
Class: Metabolism > Xenobiotics biodegradation and metabolism

[Reactions]
- 5-Carboxy-2-pentenoyl-CoA => (3S)-3-Hydroxyadipyl-CoA. 5-Carboxy-2-pentenoyl-CoA + H2O <=> (3S)-3-Hydroxyadipyl-CoA (R06942, EC 4.2.1.17). Catalysed by 3-hydroxyacyl-CoA dehydrogenase / enoyl-CoA hydratase / 3-hydroxybutyryl-CoA epimerase: ACETK8_03560.
- (3S)-3-Hydroxyadipyl-CoA => 3-Oxoadipyl-CoA. (3S)-3-Hydroxyadipyl-CoA + NAD+ <=> 3-Oxoadipyl-CoA + NADH + H+ (R06941, EC 1.1.1.35). Catalysed by 3-hydroxyacyl-CoA dehydrogenase / enoyl-CoA hydratase / 3-hydroxybutyryl-CoA epimerase: ACETK8_03560.
